A KEGG organism pathway
Organism: Sphingomonas cannabina (Prokaryotes > Bacteria > Alphaproteobacteria > Sphingomonas)
Derived from the reference map by orthology, which does not show that the pathway is active here.

[Reaction sequence 1]
1. L-Glutamate => gamma-L-Glutamyl-L-cysteine. ATP + L-Glutamate + L-Cysteine <=> ADP + Orthophosphate + gamma-L-Glutamyl-L-cysteine (R00894, EC 6.3.2.2). Catalysed by glutamate---cysteine ligase: LZK98_05830.
2. gamma-L-Glutamyl-L-cysteine => Glutathione. ATP + gamma-L-Glutamyl-L-cysteine + Glycine <=> ADP + Orthophosphate + Glutathione (R00497, EC 6.3.2.3). Catalysed by glutathione synthase: gshB (LZK98_18980).

[Further reactions]
  NADPH + Glutathione disulfide => NADP+ + Glutathione. 2 Glutathione + NADP+ <=> Glutathione disulfide + NADPH + H+ (R00115, EC 1.8.1.7). Catalysed by glutathione reductase (NADPH): gor (LZK98_02360).
  Glutathione => Glutathione disulfide. Hydrogen peroxide + 2 Glutathione <=> Glutathione disulfide + 2 H2O (R00274, EC 1.11.1.9). Catalysed by glutathione peroxidase: LZK98_10925.
  Glutathione => Cys-Gly + L-Glutamate. Glutathione + H2O <=> Cys-Gly + L-Glutamate (R00494, EC 3.4.19.13). Catalysed by gamma-glutamyltranspeptidase / glutathione hydrolase: ggt (LZK98_07800), LZK98_19315.
  Cys-Gly => Glycine + L-Cysteine. Cys-Gly + H2O <=> L-Cysteine + Glycine (R00899, EC 3.4.11.1, 3.4.11.2). Catalysed by leucyl aminopeptidase: LZK98_10545, LZK98_11170; aminopeptidase N: pepN (LZK98_03820).
  Glutathione + L-Amino acid => (5-L-Glutamyl)-L-amino acid + Cys-Gly. Glutathione + L-Amino acid <=> Cys-Gly + (5-L-Glutamyl)-L-amino acid (R01262, EC 2.3.2.2). Catalysed by gamma-glutamyltranspeptidase / glutathione hydrolase: ggt, LZK98_19315.
  RX + Glutathione => R-S-Glutathione. RX + Glutathione <=> Halide + R-S-Glutathione (R03522, EC 2.5.1.18). Catalysed by glutathione S-transferase: LZK98_00095, LZK98_00635, LZK98_00815, LZK98_12435, LZK98_14435, LZK98_15140, LZK98_16510, LZK98_16750, LZK98_18050, LZK98_18530, LZK98_19100.
  R-S-Glutathione => R-S-Cysteinylglycine + L-Glutamate. R-S-Glutathione + H2O <=> R-S-Cysteinylglycine + L-Glutamate (R03916, EC 2.3.2.2). Catalysed by gamma-glutamyltranspeptidase / glutathione hydrolase: ggt, LZK98_19315.
  R-S-Cysteinylglycine => S-Substituted L-cysteine + Glycine. R-S-Cysteinylglycine + H2O <=> S-Substituted L-cysteine + Glycine (R04951, EC 3.4.11.1, 3.4.11.2). Catalysed by leucyl aminopeptidase: LZK98_10545, LZK98_11170; aminopeptidase N: pepN.
  Glutathione => Glutathione disulfide. 2 Glutathione + ROOH <=> Glutathione disulfide + H2O + ROH (R12578, EC 1.11.1.27). Catalysed by glutaredoxin/glutathione-dependent peroxiredoxin: LZK98_14510.
  NADP+ => NADPH. Isocitrate + NADP+ <=> 2-Oxoglutarate + CO2 + NADPH + H+ (R00267, EC 1.1.1.42). Catalysed by isocitrate dehydrogenase: LZK98_12390.
  NADP+ => NADPH. beta-D-Glucose 6-phosphate + NADP+ <=> D-Glucono-1,5-lactone 6-phosphate + NADPH + H+ (R02736, EC 1.1.1.363, 1.1.1.49). Catalysed by glucose-6-phosphate 1-dehydrogenase: zwf (LZK98_10870).
  L-Ornithine => Putrescine. L-Ornithine <=> Putrescine + CO2 (R00670, EC 4.1.1.17). Catalysed by ornithine decarboxylase: LZK98_10645.

This pathway is Glutathione metabolism - Sphingomonas cannabina.
KEGG pathway scab00480
Class: Metabolism > Metabolism of other amino acids

[Modules complete in this genome]
  Glutathione biosynthesis, glutamate => glutathione (M00118)
